# Biosynthesis of vancomycin group antibiotics - Simplicispira suum
KEGG pathway simp01055
Organism: Simplicispira suum (Prokaryotes > Bacteria > Betaproteobacteria > Simplicispira)
Genes are placed on KEGG's reference pathway by orthology. The organism may not use every step.
Class: Metabolism > Metabolism of terpenoids and polyketides

Reactions:
- dTDP-glucose => dTDP-4-oxo-6-deoxy-D-glucose. dTDP-glucose <=> dTDP-4-oxo-6-deoxy-D-glucose + H2O (R06513, EC 4.2.1.46). Catalysed by dTDP-glucose 4,6-dehydratase: rfbB (C6571_05080).
- (S)-4-Hydroxymandelate => 4-Hydroxyphenylglyoxylate. (S)-4-Hydroxymandelate + Oxygen <=> 4-Hydroxyphenylglyoxylate + Hydrogen peroxide (R06633, EC 1.1.3.46). Catalysed by 4-hydroxymandelate oxidase: C6571_16290.
